Glycolysis / Gluconeogenesis - Vibrio pomeroyi YSX02
KEGG pathway vpx00010
Organism: Vibrio pomeroyi YSX02
The steps and any description are KEGG's general ones. This genome's genes are matched to them by orthology.
Only part of this genome's gene assignments is listed here.
Class: Metabolism > Carbohydrate metabolism

[Reactions]
D-Fructose 6-phosphate => D-Fructose 1,6-bisphosphate. ATP + D-Fructose 6-phosphate <=> ADP + D-Fructose 1,6-bisphosphate (R00756, EC 2.7.1.11). Catalysed by 6-phosphofructokinase 1: pfkA (L0992_14875).
Glycerone phosphate <=> D-Glyceraldehyde 3-phosphate. D-Glyceraldehyde 3-phosphate <=> Glycerone phosphate (R01015, EC 5.3.1.1). Catalysed by triosephosphate isomerase (TIM): tpiA (L0992_14865).
Phosphoenolpyruvate => Pyruvate. ATP + Pyruvate <=> ADP + Phosphoenolpyruvate (R00200, EC 2.7.1.40). Catalysed by pyruvate kinase: pykF (L0992_02035), pyk (L0992_10780).
D-Fructose 1,6-bisphosphate => D-Fructose 6-phosphate. D-Fructose 1,6-bisphosphate + H2O <=> D-Fructose 6-phosphate + Orthophosphate (R00762, EC 3.1.3.11). Catalysed by fructose-1,6-bisphosphatase II: glpX (L0992_14840).
Pyruvate + Thiamin diphosphate => 2-(alpha-Hydroxyethyl)thiamine diphosphate. Pyruvate + Thiamin diphosphate <=> 2-(alpha-Hydroxyethyl)thiamine diphosphate + CO2 (R00014, EC 1.2.4.1). Catalysed by pyruvate dehydrogenase E1 component: aceE (L0992_13270).
2-(alpha-Hydroxyethyl)thiamine diphosphate + Enzyme N6-(lipoyl)lysine <=> [Dihydrolipoyllysine-residue acetyltransferase] S-acetyldihydrolipoyllysine + Thiamin diphosphate (R03270, EC 1.2.4.1). Catalysed by pyruvate dehydrogenase E1 component: aceE.
Acetate => Acetyl-CoA. ATP + Acetate + CoA <=> AMP + Diphosphate + Acetyl-CoA (R00235, EC 6.2.1.1). Catalysed by acetyl-CoA synthetase: acs (L0992_15015).
Ethanol <=> Acetaldehyde. Ethanol + NAD+ <=> Acetaldehyde + NADH + H+ (R00754, EC 1.1.1.1). Catalysed by acetaldehyde dehydrogenase / alcohol dehydrogenase: adhE (L0992_11160).
D-Glucose 1-phosphate <=> alpha-D-Glucose 6-phosphate (R00959, EC 5.4.2.2). Catalysed by phosphoglucomutase: pgm (L0992_11740).
D-Glucose => alpha-D-Glucose 6-phosphate. Protein N(pi)-phospho-L-histidine + D-Glucose <=> Protein histidine + alpha-D-Glucose 6-phosphate (R02738, EC 2.7.1.199). Catalysed by sugar PTS system EIIA component: crr (L0992_11945); glucose PTS system EIICB or EIICBA component: ptsG (L0992_10805).
Salicin => Salicin 6-phosphate. Protein N(pi)-phospho-L-histidine + Salicin <=> Protein histidine + Salicin 6-phosphate (R04394, EC 2.7.1.-). Catalysed by sugar PTS system EIIA component: crr.
Arbutin => Arbutin 6-phosphate. Protein N(pi)-phospho-L-histidine + Arbutin <=> Protein histidine + Arbutin 6-phosphate (R05132, EC 2.7.1.-). Catalysed by sugar PTS system EIIA component: crr.
